Polypeptide chain elongation in Gammaproteobacteria bacterium LSUCC0057

Class: Protein biosynthesis. Proteins placed by automatic annotation (unreviewed entries).

Other members. Genes: efp (E3W66_05345, A0A4Y8UG39)
